Organism: Pyramidobacter porci. Proteins placed by automatic annotation (unreviewed entries).

Sub-pathway: L-threonine from L-aspartate
Step 1 of 5: aspartate kinase (EC 2.7.2.4). Genes: FYJ74_09200 (A0A6L5YDG3)
  L-aspartate + ATP = 4-phospho-L-aspartate + ADP [RHEA:23776]
Step 5 of 5: threonine synthase (EC 4.2.3.1). Genes: thrC (FYJ74_07845, A0A6L5YCM4)
  O-phospho-L-homoserine + H2O = L-threonine + phosphate [RHEA:10840]

Pathway: L-threonine biosynthesis (amino-acid biosynthesis) in Pyramidobacter porci.
